Organism: Rattus norvegicus (translated from human by orthology)
Evidence: text mining, prediction, high-throughput screens or automatic expansion of pathway diagrams; not curated as such by hand

Text-mined or predicted regulation:
1. Transcription factors without a cited paper, each regulates transcription of [this gene product]: E2f4, Fos, Nfya, Nfyb [ENCODE-proximal]; Egr1 [PAZAR, DoRothEA confidence D]; Myc [RegNetwork, TRED, DoRothEA confidence D]

Target: A0A0G2K6P2
Identifier: A0A0G2K6P2